Organism: Mus musculus
Category: Metabolite Pathway / Physiological

## Description
Kidneys are regulatory organs involved in removing wastes from the blood, hormone production, nutrient reabsorption, and regulating electrolyte concentrations, acid-base balance, extracellular fluid volume, and blood pressure. The early proximal tubule is where glucose, amino acids, sodium, chlorine, phosphate, bicarbonate, and water are reabsorbed. Only water is reabsorbed in the thin descending loop of Henle, while sodium, chlorine and potassium are reabsorbed in the thick ascending loop of Henle. Sodium and chlorine are also reabsorbed in the early distal convoluted tubule. Finally, sodium and water are reabsorbed in the collecting tubules. Blood pressure is regulated by the hormones angiotensin II and aldosterone, which increases sodium chloride reabsorption. This results in an expansion of the extracellular fluid compartment, thus increasing blood pressure.

## Steps
1. Transport: Hydrogen carbonate [Cytosol] => Hydrogen carbonate [Extracellular Space]
2. Transport: Hydrogen carbonate [Extracellular Space] => Hydrogen carbonate [Cytosol]
3. Transport: L-Cysteine [Extracellular Space] => L-Cysteine [Cytosol]; transporter: Neutral and basic amino acid transport protein rBAT/B(0,+)-type amino acid transporter 1 (Slc7a9, Slc3a1)
4. Transport: L-Amino acid [Cytosol] + Sodium [Cytosol] => Sodium [Extracellular Space] + L-Amino acid [Extracellular Space]; transporter: SLC3A2/4F2hc Y+L amino acid transporter 2 (Slc7a6, Slc3a2), SLC3A2/4F2hc Y+L amino acid transporter 1 (Slc3a2, Slc7a7)
5. Transport: Sodium [Extracellular Space] + L-Amino acid [Extracellular Space] => L-Amino acid [Cytosol] + Sodium [Cytosol]; transporter: Excitatory amino acid transporter 3 (Slc1a1)
6. Transport: L-Amino acid [Cytosol] + Sodium [Cytosol] => Sodium [Extracellular Space] + L-Amino acid [Extracellular Space]; transporter: Sodium-coupled neutral amino acid transporter 4 (Slc38a4)
7. Transport: Urea [Extracellular Space] => Urea [Cytosol]; transporter: Urea transporter 2 (Slc14a2)
8. Transport: Urea [Cytosol] => Urea [Extracellular Space]; transporter: Urea transporter 2 (Slc14a2)
9. Transport: Large Neutral Amino Acids [Cytosol] => Large Neutral Amino Acids [Extracellular Space]; transporter: SLC3A2/4F2hc Large neutral amino acids transporter small subunit 2 (Slc7a8, Slc3a2), SLC3A2/4F2hc Large neutral amino acids transporter small subunit 1 (Slc7a5, Slc3a2)
10. Transport: Imino acids [Extracellular Space] + Sodium [Extracellular Space] + Chloride ion [Extracellular Space] => Imino acids [Cytosol] + Chloride ion [Cytosol] + Sodium [Cytosol]; transporter: Sodium- and chloride-dependent transporter XTRP3A (Slc6a20a)
11. Transport: Chloride ion [Cytosol] + Potassium [Cytosol] => Chloride ion [Extracellular Space] + Potassium [Extracellular Space]
12. Transport: Chloride ion [Cytosol] => Chloride ion [Extracellular Space]; transporter: Chloride channel protein ClC-Ka (Clcnka)
13. Transport: Sodium [Extracellular Space] + 2 Chloride ion [Extracellular Space] + Potassium [Extracellular Space] => 2 Chloride ion [Cytosol] + Potassium [Cytosol] + Sodium [Cytosol]
14. Transport: Sodium [Extracellular Space] + Chloride ion [Extracellular Space] => Chloride ion [Cytosol] + Sodium [Cytosol]
15. Transport: Organic Cation [Cytosol] => Organic Cation [Extracellular Space]
16. Transport: Sodium [Extracellular Space] => Sodium [Cytosol]; transporter: Epithelial Sodium Channel
17. Transport: Water [Cytosol] => Water [Extracellular Space]
18. Transport: Organic Anion [Cytosol] => Organic Anion [Extracellular Space]
19. Transport: 3 Sodium [Cytosol] + 2 Potassium [Extracellular Space] => 3 Sodium [Extracellular Space] + 2 Potassium [Cytosol]

## Linked pathways
Transcription/Translation (SMP0000019) via Active Mineralocorticoid receptor (Mus musculus)_Aldosterone, Sodium/potassium ATPase, Epithelial Sodium Channel

## Proteins
Chloride channel protein ClC-Ka (Clcnka, Q8JZU7); Y+L amino acid transporter 2 (Slc7a6, Q8CFY3); Large neutral amino acids transporter small subunit 1 (Slc7a5, Q9JMI4); Y+L amino acid transporter 1 (Slc7a7, Q9QWS1); b(0,+)-type amino acid transporter 1 (Slc7a9, Q9QXA6); Urea transporter 2 (Slc14a2, Q9ES05); Neutral and basic amino acid transport protein rBAT (Slc3a1, Q91WV7); 4F2 cell-surface antigen heavy chain (Slc3a2, Q54AH5); Excitatory amino acid transporter 3 (Slc1a1, Q6P1F7); Large neutral amino acids transporter small subunit 2 (Slc7a8, Q9QXW9); Sodium- and chloride-dependent transporter XTRP3A (Slc6a20a, Q3USE2); Sodium-coupled neutral amino acid transporter 4 (Slc38a4, Q8VIE7)

## Metabolites
Aldosterone; Chloride ion; Hydrogen carbonate; Imino acids; L-Amino acid; L-Cysteine; Large Neutral Amino Acids; Organic Anion; Organic Cation; Potassium; Sodium; Urea; Water

## References
PMID 15489334, PMID 20392800, PMID 21183079, PMID 11014860, PMID 19468303, PMID 10409305, PMID 9284273, PMID 11244092, PMID 16141072

Pathway: Kidney Function (SMP0119367, PW120590)